Pathway: Glycerolipid metabolism - Utexia brackfieldae
KEGG pathway ubr00561
Organism: Utexia brackfieldae (Prokaryotes > Bacteria > other Gammaproteobacteria > Utexia)
The steps and any description are KEGG's general ones. This genome's genes are matched to them by orthology.
Only part of this genome's gene assignments is listed here.
Class: Metabolism > Lipid metabolism

[Reactions]
* sn-Glycerol 3-phosphate => 1-Acyl-sn-glycerol 3-phosphate. sn-Glycerol 3-phosphate + Acyl-CoA <=> 1-Acyl-sn-glycerol 3-phosphate + CoA (R00851, EC 2.3.1.15). Catalysed by glycerol-3-phosphate O-acyltransferase: plsB (RHO15_02590).
* 1-Acyl-sn-glycerol 3-phosphate => Phosphatidate. Phosphatidate + CoA <=> 1-Acyl-sn-glycerol 3-phosphate + Acyl-CoA (R02241, EC 2.3.1.51). Catalysed by 1-acyl-sn-glycerol-3-phosphate acyltransferase: RHO15_09260.
* Acyl phosphate + sn-Glycerol 3-phosphate => 1-Acyl-sn-glycerol 3-phosphate. Acyl phosphate + sn-Glycerol 3-phosphate <=> 1-Acyl-sn-glycerol 3-phosphate + Orthophosphate (R12241, EC 2.3.1.275). Catalysed by acyl phosphate:glycerol-3-phosphate acyltransferase: plsY (RHO15_08735).
* Glycerone => Glycerone phosphate. Phosphoenolpyruvate + Glycerone <=> Pyruvate + Glycerone phosphate (R01012, EC 2.7.1.121). Catalysed by phosphoenolpyruvate---glycerone phosphotransferase subunit DhaK: RHO15_07350; phosphoenolpyruvate---glycerone phosphotransferase subunit DhaL: RHO15_07345.
* Acyl-[acyl-carrier protein] => Acyl phosphate. Acyl-[acyl-carrier protein] + Orthophosphate <=> Acyl phosphate + Acyl-carrier protein (R12240, EC 2.3.1.274). Catalysed by phosphate acyltransferase: plsX (RHO15_03690).
